Riboflavin/FAD biosynthesis in Proteiniphilum saccharofermentans M36

Genome GCF_900095135.1 (Bacteroidota); 8 of 12 orthologous groups present.

- ribA, GTP cyclohydrolase II (COG0807; EC 3.5.4.25): PSM36_RS08545 (WP_019540667.1, 406 aa)
  GTP + 4 H2O = 2,5-diamino-6-hydroxy-4-(5-phosphoribosylamino)-pyrimidine + formate + 2 phosphate + 3 H(+)
- ArfB, 2-amino-5-formylamino-6-ribosylaminopyrimidin-4-one 5'-monophosphate deformylase (COG1402; EC 3.5.1.102): PSM36_RS08425 (WP_076930544.1, 254 aa)
  2-amino-5-formylamino-6-(5-phospho-D-ribosylamino)pyrimidin-4(3H)-one + H2O = 2,5-diamino-6-(1-D-ribosylamino)pyrimidin-4(3H)-one 5'-phosphate + formate + H(+)
- RibD1, Diaminohydroxyphosphoribosylaminopyrimidine deaminase (COG0117; EC 3.5.4.26): PSM36_RS16440 (WP_076931833.1, 356 aa)
  2,5-diamino-6-hydroxy-4-(5-phosphoribosylamino)-pyrimidine + H2O + H(+) = 5-amino-6-(5-phospho-D-ribosylamino)uracil + NH4(+)
- RibD2, 5-amino-6-(5-phosphoribosylamino)uracil reductase (COG1985; EC 1.1.1.193): PSM36_RS16440 (WP_076931833.1, 356 aa)
  5-amino-6-(5-phospho-D-ribitylamino)uracil + NADP(+) = 5-amino-6-(5-phospho-D-ribosylamino)uracil + NADPH + H(+)
- RibB, 3,4-dihydroxy-2-butanone 4-phosphate synthase (COG0108; EC 4.1.99.12): PSM36_RS08545 (WP_019540667.1, 406 aa)
  D-ribulose 5-phosphate = (2S)-2-hydroxy-3-oxobutyl phosphate + formate + H(+)
- RibE, 6,7-dimethyl-8-ribityllumazine synthase (COG0054; EC 2.5.1.78): PSM36_RS03330 (WP_076928828.1, 163 aa)
  (2S)-2-hydroxy-3-oxobutyl phosphate + 5-amino-6-(D-ribitylamino)uracil = 6,7-dimethyl-8-(1-D-ribityl)lumazine + phosphate + 2 H2O + H(+)
- RibC, Riboflavin synthase (COG0307; EC 2.5.1.9): PSM36_RS14735 (WP_076931559.1, 202 aa)
  2 6,7-dimethyl-8-(1-D-ribityl)lumazine + H(+) = 5-amino-6-(D-ribitylamino)uracil + riboflavin
- RibF1, FAD synthase (COG0196; EC 2.7.7.2): PSM36_RS02040 (WP_154671064.1, 309 aa)
  FMN + ATP + H(+) = FAD + diphosphate
Not found in this genome: gch3 (COG2429), RibCA (COG1731), RifK (COG1339), RibL (COG0615)
